Organism: Trichophyton soudanense CBS 452.61. Proteins placed by automatic annotation (unreviewed entries).

Member: trimethyllysine dioxygenase (EC 1.14.11.8). Genes: H105_07673 (A0A022XHL5)
  N(6),N(6),N(6)-trimethyl-L-lysine + 2-oxoglutarate + O2 = (3S)-3-hydroxy-N(6),N(6),N(6)-trimethyl-L-lysine + succinate + CO2 [RHEA:14181]

Pathway: carnitine biosynthesis (amine and polyamine biosynthesis) in Trichophyton soudanense CBS 452.61.
